A KEGG organism pathway
Organism: Rhodobacterales bacterium HKCCA1288 (Prokaryotes > Bacteria > Alphaproteobacteria > unclassified Rhodobacterales)
Derived from the reference map by orthology, which does not show that the pathway is active here.

[Reactions]
  Chloroacetic acid => Glycolate. Chloroacetic acid + H2O <=> Glycolate + Hydrochloric acid (R05287, EC 3.8.1.2, 3.8.1.3). Catalysed by 2-haloacid dehalogenase: I3V23_03160; haloacetate dehalogenase: I3V23_07935.
  4-Chlorocatechol => 5-Chloro-2-hydroxymuconic semialdehyde. 4-Chlorocatechol + Oxygen <=> 5-Chloro-2-hydroxymuconic semialdehyde (R05406, EC 1.13.11.2). Catalysed by catechol 2,3-dioxygenase: I3V23_11285.

The pathway described above: Chlorocyclohexane and chlorobenzene degradation - Rhodobacterales bacterium HKCCA1288
KEGG pathway rbx00361
Class: Metabolism > Xenobiotics biodegradation and metabolism
